A KEGG organism pathway
Organism: Oceanirhabdus sp. W0125-5 (Prokaryotes > Bacteria > Clostridia > Oceanirhabdus)
Genes are placed on KEGG's reference pathway by orthology. The organism may not use every step.
Only part of this genome's gene assignments is listed here.

Reactions
  Tetrahydrofolate <=> 5,10-Methylenetetrahydrofolate. 5,10-Methylenetetrahydrofolate + Glycine + H2O <=> Tetrahydrofolate + L-Serine (R00945, EC 2.1.2.1). Catalysed by glycine hydroxymethyltransferase: OW730_07745.
  L-Methionine => S-Adenosyl-L-methionine. Orthophosphate + Diphosphate + S-Adenosyl-L-methionine <=> ATP + L-Methionine + H2O (R00177, EC 2.5.1.6). Catalysed by S-adenosylmethionine synthetase: metK (OW730_07000).
  5,10-Methylenetetrahydrofolate <=> Tetrahydrofolate. 5,10-Methylenetetrahydrofolate + dUMP + NADPH + H+ <=> Tetrahydrofolate + dTMP + NADP+ (R06613, EC 2.1.1.148). Catalysed by thymidylate synthase (FAD): thyX (OW730_04220).
  Folinic acid => 5,10-Methenyltetrahydrofolate. ATP + Folinic acid + H+ <=> ADP + Orthophosphate + 5,10-Methenyltetrahydrofolate (R02301, EC 6.3.3.2). Catalysed by glutamate formiminotransferase / 5-formyltetrahydrofolate cyclo-ligase: ftcD (OW730_12135).
  5-Formiminotetrahydrofolate <=> Tetrahydrofolate. 5-Formiminotetrahydrofolate + L-Glutamate <=> Tetrahydrofolate + N-Formimino-L-glutamate (R02287, EC 2.1.2.5). Catalysed by glutamate formiminotransferase / 5-formyltetrahydrofolate cyclo-ligase: ftcD.
  5,10-Methenyltetrahydrofolate => Tetrahydrofolate. 5'-Phosphoribosylglycinamide + 5,10-Methenyltetrahydrofolate + H2O <=> 5'-Phosphoribosyl-N-formylglycinamide + Tetrahydrofolate (R04326, EC 2.1.2.2). Catalysed by phosphoribosylglycinamide formyltransferase 1: purN (OW730_18790).
  Folinic acid => Tetrahydrofolate. Folinic acid + L-Glutamate <=> Tetrahydrofolate + N-Formyl-L-glutamate (R03189, EC 2.1.2.5). Catalysed by glutamate formiminotransferase / 5-formyltetrahydrofolate cyclo-ligase: ftcD.
  10-Formyltetrahydrofolate <=> Tetrahydrofolate. 10-Formyltetrahydrofolate + 5'-Phosphoribosylglycinamide <=> Tetrahydrofolate + 5'-Phosphoribosyl-N-formylglycinamide (R04325, EC 2.1.2.2). Catalysed by phosphoribosylglycinamide formyltransferase 1: purN.

Other genes on the map
  lpdA (OW730_22385): dihydrolipoyl dehydrogenase [K00382; EC 1.8.1.4]

This pathway is One carbon pool by folate - Oceanirhabdus sp. W0125-5.
KEGG pathway ocw00670
Class: Metabolism > Metabolism of cofactors and vitamins
